Glutamate metabolism in Photobacterium phosphoreum
Subsystem of Photobacterium_phosphoreum_MAG_01_testmultiplegenomes (TheMEMOLab/SalmonMicrobialGenomeAtlas_SMGA), a genome-scale metabolic model of Photobacterium phosphoreum. It holds 7 reactions and 12 genes.

1. glutamate racemase (GLUR), EC 5.1.1.3
   D-Glutamate <=> L-glutamate  (cytosol)
   Genes: Photobacterium_phosphoreum_MAG_01__testmultiplegenomes.RAST.CDS.928

2. L-Alanine Transaminase (ALATA_L), EC 2.6.1.2
   2-Oxoglutarate + L-alanine <=> L-glutamate + Pyruvate  (cytosol)
   Genes: Photobacterium_phosphoreum_MAG_01__testmultiplegenomes.RAST.CDS.593

3. Glutamine Synthetase (GLNS), EC 6.3.1.2
   ATP + L-glutamate + Ammonium => ADP + L-glutamine + proton + hydrogenphosphate  (cytosol)
   Genes: Photobacterium_phosphoreum_MAG_01__testmultiplegenomes.RAST.CDS.958

4. glutaminase (GLUN), EC 1.4.1.13, 1.4.7.1, 3.5.1.2
   L-glutamine + Water => L-glutamate + Ammonium  (cytosol)
   Genes: (Photobacterium_phosphoreum_MAG_01__testmultiplegenomes.RAST.CDS.479 or Photobacterium_phosphoreum_MAG_01__testmultiplegenomes.RAST.CDS.793) or Photobacterium_phosphoreum_MAG_01__testmultiplegenomes.RAST.CDS.1272 or Photobacterium_phosphoreum_MAG_01__testmultiplegenomes.RAST.CDS.1271

5. Glutamate Decarboxylase (GLUDC), EC 4.1.1.15
   L-glutamate + proton => 4-Aminobutanoate + Carbon dioxide  (cytosol)
   Genes: Photobacterium_phosphoreum_MAG_01__testmultiplegenomes.RAST.CDS.478

6. glutamate dehydrogenase (NADP) (GLUDy), EC 1.4.1.13, 1.4.1.3, 1.4.1.4
   L-glutamate + Water + Nicotinamide adenine dinucleotide phosphate <=> 2-Oxoglutarate + proton + Nicotinamide adenine dinucleotide phosphate - reduced + Ammonium  (cytosol)
   Genes: (Photobacterium_phosphoreum_MAG_01__testmultiplegenomes.RAST.CDS.1223 or Photobacterium_phosphoreum_MAG_01__testmultiplegenomes.RAST.CDS.1225) or (Photobacterium_phosphoreum_MAG_01__testmultiplegenomes.RAST.CDS.1222 or Photobacterium_phosphoreum_MAG_01__testmultiplegenomes.RAST.CDS.1224)

7. L-Glutamate:NADP+ oxidoreductase (transaminating) (GLUOX)
   2 L-glutamate + Nicotinamide adenine dinucleotide phosphate <=> 2-Oxoglutarate + L-glutamine + proton + Nicotinamide adenine dinucleotide phosphate - reduced  (cytosol)
   Genes: (Photobacterium_phosphoreum_MAG_01__testmultiplegenomes.RAST.CDS.1225 or Photobacterium_phosphoreum_MAG_01__testmultiplegenomes.RAST.CDS.1223) and (Photobacterium_phosphoreum_MAG_01__testmultiplegenomes.RAST.CDS.1224 or Photobacterium_phosphoreum_MAG_01__testmultiplegenomes.RAST.CDS.1222)